Organism: Marinomonas arctica. Proteins placed by automatic annotation (unreviewed entries).

Sub-pathway: AMP from IMP
Step 1 of 2: adenylosuccinate synthase (EC 6.3.4.4). Genes: purA (IBG28_11980, A0A7H1JC97)
  IMP + L-aspartate + GTP = N(6)-(1,2-dicarboxyethyl)-AMP + GDP + phosphate + 2 H(+) [RHEA:15753]
Step 2 of 2: adenylosuccinate lyase (EC 4.3.2.2). Genes: purB (IBG28_14325, A0A7H1J302)
  (2S)-2-[5-amino-1-(5-phospho-beta-D-ribosyl)imidazole-4-carboxamido]succinate = 5-amino-1-(5-phospho-beta-D-ribosyl)imidazole-4-carboxamide + fumarate [RHEA:23920]
  N(6)-(1,2-dicarboxyethyl)-AMP = fumarate + AMP [RHEA:16853]

Pathway: AMP biosynthesis via de novo pathway (purine metabolism) in Marinomonas arctica.
